L-serine biosynthesis in Terasakiispira papahanaumokuakeensis

Class: Amino-acid biosynthesis. Proteins placed by automatic annotation (unreviewed entries).

Sub-pathway: L-serine from 3-phospho-D-glycerate
Step 1 of 3: phosphoglycerate dehydrogenase (EC 1.1.1.95); 2-oxoglutarate reductase (EC 1.1.1.399). Genes: BFW38_16880 (A0A1E2VD83)
  (2R)-3-phosphoglycerate + NAD(+) = 3-phosphooxypyruvate + NADH + H(+) [RHEA:12641]
  (R)-2-hydroxyglutarate + NAD(+) = 2-oxoglutarate + NADH + H(+) [RHEA:49612]
Step 2 of 3: phosphoserine transaminase (EC 2.6.1.52). Genes: serC (BFW38_09530, A0A1E2VEA9)
  O-phospho-L-serine + 2-oxoglutarate = 3-phosphooxypyruvate + L-glutamate [RHEA:14329]
  4-(phosphooxy)-L-threonine + 2-oxoglutarate = (R)-3-hydroxy-2-oxo-4-phosphooxybutanoate + L-glutamate [RHEA:16573]
Step 3 of 3: phosphoserine phosphatase (EC 3.1.3.3). Genes: BFW38_01695 (A0A1E2V6G9)
  O-phospho-D-serine + H2O = D-serine + phosphate [RHEA:24873]
  O-phospho-L-serine + H2O = L-serine + phosphate [RHEA:21208]
